A KEGG organism pathway
Organism: Streptomyces albidicamelliae (Prokaryotes > Bacteria > Actinomycetota > Streptomyces)
Derived from the reference map by orthology, which does not show that the pathway is active here.
Only part of this genome's gene assignments is listed here.

Interactions and regulation (reference wiring, genes placed by orthology):
* Key: -> activation, -| inhibition, => induced expression, =| repressed expression, --- binding, -+- dissociation, ..> indirect effect, -/- lost interaction, ... state change.
* pfkB is linked to beta-D-Fructose 1,6-bisphosphate (relation type not given)

Genes:
* pfkB (N8I86_22305): 1-phosphofructokinase [K00882; EC 2.7.1.56]
* ptsP (N8I86_07665): phosphoenolpyruvate-protein phosphotransferase (PTS system enzyme I) [K08483; EC 2.7.3.9]

Name of this pathway: Phosphotransferase system (PTS) - Streptomyces albidicamelliae
KEGG pathway sabd02060
Class: Environmental Information Processing > Membrane transport
